Pathway: Maturity onset diabetes of the young - Manis javanica (Malayan pangolin)
KEGG pathway mjv04950
Organism: Manis javanica (Malayan pangolin) (Eukaryotes > Animals > Mammals > Pholidota)
Derived from the reference map by orthology, which does not show that the pathway is active here.
Class: Human Diseases > Endocrine and metabolic disease

## Interactions and regulation (reference wiring, genes placed by orthology)
- Key: -> activation, -| inhibition, => induced expression, =| repressed expression, --- binding, -+- dissociation, ..> indirect effect, -/- lost interaction, ... state change.
- HHEX ..> PDX1
- PDX1 => NR5A2
- MNX1 ..> PDX1
- ONECUT1 => PDX1
- ONECUT1 => HNF1B; NEUROG3
- NEUROG3 => NKX2-2; PAX6; PAX4; NEUROD1
- NKX2-2 ..> NKX6-1
- HES1 -| NEUROG3
- FOXA2 => PDX1
- PDX1 => NKX6-1; HNF4A
- HNF4A => PKLR; SLC2A2
- MAFA => PDX1; INS
- PAX6 => PDX1; IAPP; GCK; INS
- HNF1A => HNF4A; HNF4G; FOXA3
- NKX2-2 => INS; GCK; IAPP
- NEUROD1 => INS; GCK; IAPP

## Genes
- INS (108402614): insulin [K04526]
- HES1 (108399743): transcription factor HES-1 [K06054]
- HNF4A (108408058): hepatocyte nuclear factor 4-alpha [K07292]
- SLC2A2 (108398018): solute carrier family 2, facilitated glucose transporter member 2 [K07593]
- PDX1 (108407450): insulin promoter factor 1 [K07594]
- MAFA (118973345): transcription factor MAFA [K07595]
- HHEX (108396633): homeobox protein HEX [K08024]
- MNX1 (108388968): homeobox protein HB9 [K08025]
- ONECUT1 (108385301): one cut domain, family member 1 (hepatocyte nuclear factor 6) [K08026]
- NR5A2 (108396887): nuclear receptor subfamily 5 group A member 2 [K08027]
- NEUROG3 (108405047): neurogenin 3 [K08028]
- NKX2-2 (108399049): homeobox protein Nkx-2.2 [K08029]
- NKX6-1 (108391661): homeobox protein Nkx-6.1 [K08030]
- PAX6 (108399291): paired box protein 6 [K08031]
- PAX4 (108389271): paired box protein 4 [K08032]
- NEUROD1 (108408833): neurogenic differentiation factor 1 [K08033]
- HNF1B (108387141): transcription factor 2, hepatocyte nuclear factor 1-beta [K08034]
- FOXA2 (108396184): forkhead box protein A2, hepatocyte nuclear factor 3-beta [K08035]
- HNF1A (108401430): transcription factor 1, hepatocyte nuclear factor 1-alpha [K08036]
- HNF4G (108384840): hepatocyte nuclear factor 4-gamma [K08037]
- FOXA3 (108392085): forkhead box protein A3, hepatocyte nuclear factor 3-gamma [K08038]
- IAPP (108398352): islet amyloid polypeptide [K08039]
- BHLHA15 (108404576): class A basic helix-loop-helix protein 15 [K08040]
- PKLR (108407272): pyruvate kinase PKLR isoform X1 [K12406; EC 2.7.1.40]
- GCK (108394025): hexokinase-4 [K12407; EC 2.7.1.2]
- RFX6 (108398090): regulatory factor X 6 [K19521]
